MapMan bin: Cell division > meiotic recombination > meiotic crossover > class I interference-sensitive crossover pathway > SHOC1-PTD heterodimer > component SHOC1/ZIP2
Species: Arabidopsis thaliana
Database: MapMan bin assignment (MapMan store resource 532)
Identifier: 13.3.5.1.5.2
Parent bin: Cell division > meiotic recombination > meiotic crossover > class I interference-sensitive crossover pathway > SHOC1-PTD heterodimer

Genes assigned to this bin (1):
- SHOC1 (shortage in chiasmata 1)
